Pantothenate and CoA biosynthesis - Streptomyces pristinaespiralis
KEGG pathway spri00770
Organism: Streptomyces pristinaespiralis (Prokaryotes > Bacteria > Actinomycetota > Streptomyces)
Projected from a reference pathway through KEGG orthologs, so not all of it need apply to this organism.
Class: Metabolism > Metabolism of cofactors and vitamins

Pantothenate biosynthesis, valine/L-aspartate => pantothenate (module M00119, complete in this genome)
1. L-Valine <=> 3-Methyl-2-oxobutanoic acid. L-Valine + 2-Oxoglutarate <=> 3-Methyl-2-oxobutanoic acid + L-Glutamate (R01214, EC 2.6.1.42). Catalysed by branched-chain amino acid aminotransferase: SPRI_2341, SPRI_6019.
2. 3-Methyl-2-oxobutanoic acid => 2-Dehydropantoate. 5,10-Methylenetetrahydrofolate + 3-Methyl-2-oxobutanoic acid + H2O <=> Tetrahydrofolate + 2-Dehydropantoate (R01226, EC 2.1.2.11). Catalysed by 3-methyl-2-oxobutanoate hydroxymethyltransferase: SPRI_5258.
3. 2-Dehydropantoate <=> (R)-Pantoate. (R)-Pantoate + NADP+ <=> 2-Dehydropantoate + NADPH + H+ (R02472, EC 1.1.1.169). Catalysed by 2-dehydropantoate 2-reductase: SPRI_1258.
4. New starting compound: L-Aspartate => beta-Alanine. L-Aspartate <=> beta-Alanine + CO2 (R00489, EC 4.1.1.11). Catalysed by aspartate 1-decarboxylase: SPRI_0800.
5. (R)-Pantoate + beta-Alanine => Pantothenate. ATP + (R)-Pantoate + beta-Alanine <=> AMP + Diphosphate + Pantothenate (R02473, EC 6.3.2.1). Catalysed by pantoate--beta-alanine ligase: SPRI_3403.

Coenzyme A biosynthesis, pantothenate => CoA (module M00120, complete in this genome)
1. Pantothenate => D-4'-Phosphopantothenate. ATP + Pantothenate <=> ADP + D-4'-Phosphopantothenate (R03018, EC 2.7.1.33). Catalysed by type I pantothenate kinase: SPRI_3154; type III pantothenate kinase: SPRI_3400.
2. D-4'-Phosphopantothenate => (R)-4'-Phosphopantothenoyl-L-cysteine. CTP + D-4'-Phosphopantothenate + L-Cysteine <=> CMP + Diphosphate + (R)-4'-Phosphopantothenoyl-L-cysteine (R04231, EC 6.3.2.5). Catalysed by phosphopantothenoylcysteine decarboxylase / phosphopantothenate---cysteine ligase: SPRI_6091.
3. (R)-4'-Phosphopantothenoyl-L-cysteine => Pantetheine 4'-phosphate. (R)-4'-Phosphopantothenoyl-L-cysteine <=> Pantetheine 4'-phosphate + CO2 (R03269, EC 4.1.1.36). Catalysed by phosphopantothenoylcysteine decarboxylase / phosphopantothenate---cysteine ligase: SPRI_6091.
4. Pantetheine 4'-phosphate <=> Dephospho-CoA. ATP + Pantetheine 4'-phosphate <=> Diphosphate + Dephospho-CoA (R03035, EC 2.7.7.3). Catalysed by pantetheine-phosphate adenylyltransferase: SPRI_2287.
5. Dephospho-CoA => CoA. ATP + Dephospho-CoA <=> ADP + CoA (R00130, EC 2.7.1.24). Catalysed by dephospho-CoA kinase: SPRI_5542.

Further reactions
3-Aminopropanal => beta-Alanine. 3-Aminopropanal + NAD+ + H2O <=> beta-Alanine + NADH + H+ (R00904, EC 1.2.1.3). Catalysed by aldehyde dehydrogenase (NAD+): SPRI_0414, SPRI_2965, SPRI_3441, SPRI_5176, SPRI_5835, SPRI_6474.
CoA + Apo-[acyl-carrier protein] => Acyl-carrier protein + Adenosine 3',5'-bisphosphate. CoA + Apo-[acyl-carrier protein] <=> Adenosine 3',5'-bisphosphate + Acyl-carrier protein (R01625, EC 2.7.8.7, 2.7.8.-). Catalysed by holo-[acyl-carrier protein] synthase: SPRI_3149; 4'-phosphopantetheinyl transferase: SPRI_0197, SPRI_0290, SPRI_0928, SPRI_3482, SPRI_5662, SPRI_7063, SPRI_7156.
Pyruvate => (S)-2-Acetolactate. (S)-2-Acetolactate + CO2 <=> 2 Pyruvate (R00226, EC 2.2.1.6). Catalysed by acetolactate synthase I/II/III large subunit: SPRI_2358, SPRI_4779, SPRI_6552; acetolactate synthase I/III small subunit: SPRI_2357.
(S)-2-Acetolactate => (R)-2,3-Dihydroxy-3-methylbutanoate. (R)-2,3-Dihydroxy-3-methylbutanoate + NADP+ <=> (S)-2-Acetolactate + NADPH + H+ (R04439, EC 1.1.1.86). Catalysed by ketol-acid reductoisomerase: SPRI_2356.
(R)-2,3-Dihydroxy-3-methylbutanoate => 3-Methyl-2-oxobutanoic acid. (R)-2,3-Dihydroxy-3-methylbutanoate <=> 3-Methyl-2-oxobutanoic acid + H2O (R04441, EC 4.2.1.9). Catalysed by dihydroxy-acid dehydratase: SPRI_3376.
5,6-Dihydrouracil => 3-Ureidopropionate. 5,6-Dihydrouracil + H2O <=> 3-Ureidopropionate (R02269, EC 3.5.2.2). Catalysed by dihydropyrimidinase: SPRI_1370.
3-Ureidopropionate => beta-Alanine. 3-Ureidopropionate + H2O <=> beta-Alanine + CO2 + Ammonia (R00905, EC 3.5.1.6). Catalysed by beta-ureidopropionase: SPRI_1372; beta-ureidopropionase / N-carbamoyl-L-amino-acid hydrolase: SPRI_4479.
Pantetheine => Pantetheine 4'-phosphate. ATP + Pantetheine <=> ADP + Pantetheine 4'-phosphate (R02971, EC 2.7.1.33). Catalysed by type I pantothenate kinase: SPRI_3154; type III pantothenate kinase: SPRI_3400.
N-((R)-Pantothenoyl)-L-cysteine => (R)-4'-Phosphopantothenoyl-L-cysteine. ATP + N-((R)-Pantothenoyl)-L-cysteine <=> ADP + (R)-4'-Phosphopantothenoyl-L-cysteine (R04391, EC 2.7.1.33). Catalysed by type I pantothenate kinase: SPRI_3154; type III pantothenate kinase: SPRI_3400.

Modules complete in this genome
Valine/isoleucine biosynthesis, pyruvate => valine / 2-oxobutanoate => isoleucine (M00019)
Pantothenate biosynthesis, valine/L-aspartate => pantothenate (M00119)
Coenzyme A biosynthesis, pantothenate => CoA (M00120)
